L-lysine degradation via saccharopine pathway in Lacunisphaera limnophila

Class: Amino-acid degradation. Proteins placed by automatic annotation (unreviewed entries).

Sub-pathway: glutaryl-CoA from L-lysine
Step 6 of 6: dihydrolipoyllysine-residue succinyltransferase (EC 2.3.1.61). Genes: sucB (Verru16b_02357, A0A1D8AWL2)
  N(6)-[(R)-dihydrolipoyl]-L-lysyl-[protein] + succinyl-CoA = N(6)-[(R)-S(8)-succinyldihydrolipoyl]-L-lysyl-[protein] + CoA [RHEA:15213]
